Pathway: ATP-dependent chromatin remodeling - Gymnodraco acuticeps
KEGG pathway gacu03082
Organism: Gymnodraco acuticeps (Eukaryotes > Animals > Fishes > other Teleostei)
Derived from the reference map by orthology, which does not show that the pathway is active here.
Class: Genetic Information Processing > Chromosome

## Genes
- pole3 (117557822): DNA polymerase epsilon subunit 3 [K02326; EC 2.7.7.7]
- ruvbl1 (117551063): ruvB-like 1 [K04499; EC 5.6.2.4]
- uchl5 (117560506): ubiquitin carboxyl-terminal hydrolase isozyme L5 [K05610; EC 3.4.19.12]
- 117534596: actin, cytoplasmic 1-like [K05692]
- 117534604: actin, cytoplasmic 1 [K05692]
- 117534613: actin, cytoplasmic 1-like [K05692]
- 117534622: actin, cytoplasmic 1-like [K05692]
- 117535013: actin beta/gamma 1 [K05692]
- actb1 (117556245): actin, cytoplasmic 1 [K05692]
- 117533379: histone deacetylase 1/2 [K06067; EC 3.5.1.98]
- 117549992: histone deacetylase 1/2 [K06067; EC 3.5.1.98]
- trrap (117544832): transformation/transcription domain-associated protein [K08874]
- yy1a (117549824): transcriptional repressor protein YY1a [K09201]
- yy1b (117554326): transcriptional repressor protein YY1b isoform X1 [K09201]
- 117550112: histone-binding protein RBBP4 [K10752]
- 117554630: histone-binding protein RBBP4 [K10752]
- rbbp4 (117558700): histone-binding protein RBBP4 isoform X1 [K10752]
- 117538600: histone H2A-like [K11251]
- 117540163: core histone macro-H2A.1 isoform X1 [K11251]
- 117541145: histone H2A-like [K11251]
- 117541152: late histone H2A.L3 [K11251]
- 117541162: late histone H2A.L3 [K11251]
- 117541169: histone H2A-like [K11251]
- 117541170: late histone H2A.L3 [K11251]
- 117541177: late histone H2A.L3 [K11251]
- 117546417: histone H2A.V [K11251]
- 117548943: histone H2A [K11251]
- 117550560: late histone H2A.L3-like isoform X1 [K11251]
- 117550561: late histone H2A.L3-like [K11251]
- 117550562: late histone H2A.L3-like [K11251]
- 117550563: late histone H2A.L3-like [K11251]
- 117550564: late histone H2A.L3-like [K11251]
- 117550566: late histone H2A.L3-like [K11251]
- 117550584: late histone H2A.L3-like [K11251]
- 117550585: late histone H2A.L3-like [K11251]
- 117550586: late histone H2A.L3-like [K11251]
- 117552210: late histone H2A.2.2-like [K11251]
- 117552211: late histone H2A.2.2-like [K11251]
- 117552212: late histone H2A.2.2-like [K11251]
- 117552363: histone H2A-like [K11251]
- 117552365: histone H2A-beta, sperm-like [K11251]
- 117554546: histone H2A [K11251]
- 117554547: late histone H2A.L3 [K11251]
- 117554555: histone H2A [K11251]
- 117554566: histone H2A [K11251]
- 117554567: histone H2A-like [K11251]
- 117554568: histone H2A-like [K11251]
- 117554569: histone H2A-like [K11251]
- 117554590: histone H2A, sperm-like [K11251]
- 117554930: core histone macro-H2A.2 [K11251]
- 117557080: histone H2A-like [K11251]
- 117557085: histone H2A [K11251]
- 117557736: histone H2A-like [K11251]
- 117557737: histone H2A-like [K11251]
- 117557738: histone H2A-like [K11251]
- 117559916: histone H2A.Z [K11251]
- 117562662: histone H2AX [K11251]
- 117562689: histone acetyltransferase KAT5 isoform X1 [K11304; EC 2.3.1.48]
- ep400 (117543882): E1A-binding protein p400 [K11320; EC 5.6.2.-]
- 117535389: bromodomain-containing protein 8 [K11321]
- brd8 (117550716): bromodomain-containing protein 8 [K11321]
- dmap1 (117534822): DNA methyltransferase 1-associated protein 1 [K11324]
- ruvbl2 (117538415): RuvB-like protein 2 [K11338; EC 5.6.2.3]
- morf4l1 (117538829): mortality factor 4-like protein 1 isoform X1 [K11339]
- 117549349: mortality factor 4-like protein 1 isoform X1 [K11339]
- actl6a (117555108): actin-like protein 6A [K11340]
- mrgbp (117558051): MRG-binding protein [K11343]
- meaf6 (117536013): chromatin modification-related protein EAF6 [K11344]
- 117532647: methyl-CpG-binding domain protein 3 [K11591]
- mbd3b (117546144): methyl-CpG-binding domain protein 3 [K11591]
- chd3 (117539173): chromodomain-helicase-DNA-binding protein 3 [K11642; EC 5.6.2.-]
- 117545351: chromodomain-helicase-DNA-binding protein 4 [K11643; EC 5.6.2.-]
- chd4b (117551814): chromodomain-helicase-DNA-binding protein 4 [K11643; EC 5.6.2.-]
- 117537933: SWI/SNF-related matrix-associated actin-dependent regulator of chromatin subfamily A member 2/4 [K11647; EC 5.6.2.-]
- smarca4a (117543144): SWI/SNF-related matrix-associated actin-dependent regulator of chromatin subfamily A member 2/4 [K11647; EC 5.6.2.-]
- smarca2 (117546405): SWI/SNF-related matrix-associated actin-dependent regulator of chromatin subfamily A member 2/4 [K11647; EC 5.6.2.-]
- 117547286: SWI/SNF-related matrix-associated actin-dependent regulator of chromatin subfamily B member 1-like [K11648]
- smarcb1a (117555271): SWI/SNF-related matrix-associated actin-dependent regulator of chromatin subfamily B member 1-A [K11648]
- smarcc2 (117551136): SWI/SNF-related matrix-associated actin-dependent regulator of chromatin subfamily C [K11649]
- smarcc1a (117557981): SWI/SNF-related matrix-associated actin-dependent regulator of chromatin subfamily C [K11649]
- smarcc1b (117562906): SWI/SNF-related matrix-associated actin-dependent regulator of chromatin subfamily C [K11649]
- smarcd1 (117539557): SWI/SNF-related matrix-associated actin-dependent regulator of chromatin subfamily D [K11650]
- smarcd3b (117544738): SWI/SNF-related matrix-associated actin-dependent regulator of chromatin subfamily D [K11650]
- smarcd2 (117545000): SWI/SNF-related matrix-associated actin-dependent regulator of chromatin subfamily D [K11650]
- 117558030: LOW QUALITY PROTEIN: SWI/SNF-related matrix-associated actin-dependent regulator of chromatin subfamily E member 1-like [K11651]
- 117562503: SWI/SNF-related matrix-associated actin-dependent regulator of chromatin subfamily E member 1-like isoform X1 [K11651]
- arid1b (117549985): LOW QUALITY PROTEIN: AT-rich interactive domain-containing protein 1B [K11653]
- 117553712: AT-rich interactive domain-containing protein 1A-like isoform X1 [K11653]
- arid1ab (117558789): AT-rich interactive domain-containing protein 1A [K11653]
- smarca5 (117556112): SWI/SNF-related matrix-associated actin-dependent regulator of chromatin subfamily A member 5 [K11654; EC 5.6.2.-]
- chrac1 (117563133): chromatin accessibility complex protein 1 [K11656]
- rsf1a (117560689): remodeling and spacing factor 1 [K11657]
- baz1b (117557382): bromodomain adjacent to zinc finger domain protein 1B [K11658]
- mta3 (117544171): metastasis-associated protein MTA3 isoform X1 [K11660]
- mta2 (117551793): metastasis-associated protein MTA2 isoform X1 [K11660]
- mta1 (117558886): metastasis-associated protein MTA1 [K11660]
- srcap (117547067): helicase SRCAP/SWR1 [K11661; EC 5.6.2.-]
- actr6 (117550359): actin-related protein 6 [K11662]
- znhit1 (117549457): zinc finger HIT domain-containing protein 1 [K11663]
- vps72a (117536139): vacuolar protein sorting-associated protein 72 [K11664]
- ino80 (117554190): chromatin-remodeling ATPase INO80 [K11665; EC 5.6.2.-]
- ino80b (117555518): INO80 complex subunit B [K11666]
- ino80c (117553865): INO80 complex subunit C [K11667]
- ino80da (117544322): INO80 complex subunit D [K11668]
- ino80e (117549557): INO80 complex subunit E [K11669]
- tfpt (117533445): TCF3 fusion partner [K11670]
- nfrkb (117535430): nuclear factor related to kappa-B-binding protein [K11671]
- actr5 (117541752): actin-related protein 5 [K11672]
- actr8 (117542107): actin-related protein 8 [K11673]
- mcrs1 (117534240): microspherule protein 1 [K11674]
- brd7 (117549143): bromodomain-containing protein 7 [K11723]
- 117538003: nucleosome-remodeling factor subunit BPTF [K11728]
- pbrm1l (117548072): protein polybromo-1 [K11757]
- pbrm1 (117551133): protein polybromo-1 [K11757]
- arid2 (117552467): AT-rich interactive domain-containing protein 2 isoform X1 [K11765]
- dpf2 (117536577): zinc finger protein ubi-d4 isoform X1 [K13196]
- 117543521: LOW QUALITY PROTEIN: zinc finger protein ubi-d4-like [K13196]
- baz2a (117543012): bromodomain adjacent to zinc finger domain protein 2A [K15224]
- 117543110: protein SSXT [K15623]
- ss18 (117558355): protein SSXT [K15623]
- brd9 (117553942): bromodomain-containing protein 9 [K22184]
- phf10 (117551450): BRG1-associated factor 45A [K22197]
- 117549878: zinc finger protein neuro-d4/cer-d4 [K22198]
- dpf3 (117554324): zinc finger protein neuro-d4/cer-d4 [K22198]
- dpf1 (117557396): zinc finger protein neuro-d4/cer-d4 [K22198]
- 117532688: transcriptional repressor p66 alpha-like isoform X1 [K23194]
- gatad2ab (117546142): GATA zinc finger domain containing 2Ab isoform X1 [K23194]
- gatad2b (117554679): LOW QUALITY PROTEIN: transcriptional repressor p66-beta [K23194]
- phf6 (117550692): PHD finger protein 6 [K23310]
- bacc1 (117535733): chromatin complexes subunit BAP18 [K23406]
- zgc:92664 (117542769): chromatin complexes subunit BAP18 [K23406]
- bcl7bb (117557392): B-cell CLL/lymphoma 7 protein [K25605]
- bcl7a (117561476): B-cell CLL/lymphoma 7 protein [K25605]
- bicra (117550589): BRD4-interacting chromatin-remodeling complex-associated protein [K25612]
- 117550825: cat eye syndrome critical region protein 2 [K25830]
- baz2ba (117549216): bromodomain adjacent to zinc finger domain protein 2B [K26167]
- 117556850: bromodomain adjacent to zinc finger domain protein 2B [K26167]
- 117561385: cyclin-dependent kinase 2-associated protein 1 [K26454]
